LMO4
Organism: Homo sapiens
Evidence: text mining, prediction, high-throughput screens or automatic expansion of pathway diagrams; not curated as such by hand
Identifier: P61968
Protein name: LIM domain transcription factor LMO4

Text-mined or predicted regulation:
1. ESR1 (Estrogen receptor) induces transcription of LMO4 [ExTRI; PMID 16288053]
2. GATA3 (Trans-acting T-cell-specific transcription factor GATA-3) induces transcription of LMO4 [ExTRI; PMID 19924793]
3. MTA1 (Metastasis-associated protein MTA1) induces transcription of LMO4 [ExTRI; PMID 16288053]
4. NHLH1 (Helix-loop-helix protein 1) induces transcription of LMO4 [ExTRI; PMID 12878195]
5. PAX3 (Paired box protein Pax-3) induces transcription of LMO4 [ExTRI; PMID 9736723]
6. TP53 (Cellular tumor antigen p53) induces transcription of LMO4 [ExTRI; PMID 22906635]
7. Transcription factors without a cited paper, each regulates transcription of LMO4: ATF4, BCL6, HBP1, KMT2A, RARA, TGIF2, ZNF740 [ReMap, DoRothEA confidence D]; CEBPA, CTCF, ETS1, FOS, GATA2, SPI1, STAT1, ZNF263 [PAZAR, DoRothEA confidence D]; CEBPD [JASPAR, ReMap, DoRothEA confidence C]; E2F4 [HOCOMOCO, JASPAR, PAZAR, DoRothEA confidence C]; EGR1 [PAZAR, ReMap, DoRothEA confidence B]